# Glycosylphosphatidylinositol (GPI)-anchor biosynthesis - Poecilia mexicana (shortfin molly)
KEGG pathway pmei00563
Organism: Poecilia mexicana (shortfin molly) (Eukaryotes > Animals > Fishes > other Teleostei)
Derived from the reference map by orthology, which does not show that the pathway is active here.
Class: Metabolism > Glycan biosynthesis and metabolism

Cell surface proteins can be attached to the cell membrane via the glycolipid structure called glycosylphosphatidylinositol (GPI) anchor. Hundreds of GPI-anchored proteins have been identified in many eukaryotes ranging from protozoa and fungi to mammals. All protein-linked GPI anchors share a common core structure, characterized by the substructure Man (a1-4) GlcN (a1-6) myo-inositol-1P-lipid. Biosynthesis of GPI anchors proceeds in three stages: (i) preassembly of a GPI precursor in the ER membrane, (ii) attachment of the GPI to the C-terminus of a newly synthesized protein in the lumen of the ER, and (iii) lipid remodeling and/or carbohydrate side-chain modifications in the ER and the Golgi. Defects of GPI anchor biosynthesis gene result in a genetic disorder, paroxysmal nocturnal hemoglobinuria.

[GPI-anchor biosynthesis, core oligosaccharide (module M00065, complete in this genome)]
Step 1: 1-Phosphatidyl-D-myo-inositol => (GlcNAc)1 (Ino-P)1. UDP-N-acetyl-D-glucosamine + 1-Phosphatidyl-D-myo-inositol <=> UDP + G00143 (R05916, EC 2.4.1.198). Catalysed by phosphatidylinositol N-acetylglucosaminyltransferase subunit A: piga (106930166); phosphatidylinositol N-acetylglucosaminyltransferase subunit H: pigh (106923211); phosphatidylinositol N-acetylglucosaminyltransferase subunit C: pigc (106921018); phosphatidylinositol N-acetylglucosaminyltransferase subunit Q: 106934317, pigq (106934319); phosphatidylinositol N-acetylglucosaminyltransferase subunit P: pigp (106908463); dolichol phosphate-mannose biosynthesis regulatory protein: dpm2 (106924605); phosphatidylinositol N-acetylglucosaminyltransferase subunit Y: pigy (106926041).
Step 2: (GlcNAc)1 (Ino-P)1 => (GlcN)1 (Ino-P)1. G00143 + H2O <=> G00144 + Acetate (R05917, EC 3.5.1.89). Catalysed by N-acetylglucosaminylphosphatidylinositol deacetylase: pigl (106933199).
Step 3: (GlcN)1 (Ino-P)1 => (GlcN)1 (Ino(acyl)-P)1. G00144 + Palmitoyl-CoA <=> G00145 + CoA (R05918, EC 2.3.-.-). Catalysed by glucosaminylphosphatidylinositol acyltransferase: pigw (106934307).
Step 4: (GlcN)1 (Ino(acyl)-P)1 => (GlcN)1 (Ino(acyl)-P)1 (Man)1. Dolichyl phosphate D-mannose + G00145 <=> Dolichyl phosphate + G00146 (R05919, EC 2.4.1.-). Catalysed by GPI mannosyltransferase 1 subunit M: pigm (106914566); GPI mannosyltransferase 1 subunit X: pigx (106906389).
Step 5: (GlcN)1 (Ino(acyl)-P)1 (Man)1 <=> (GlcN)1 (Ino(acyl)-P)1 (Man)2. G00146 + Dolichyl phosphate D-mannose <=> G13128 + Dolichyl phosphate (R12350, EC 2.4.1.-). Catalysed by GPI mannosyltransferase 2: pigv (106932032).
Step 6: (GlcN)1 (Ino(acyl)-P)1 (Man)2 <=> (GlcN)1 (Ino(acyl)-P)1 (Man)2 (EtN)1 (P)1. G13128 + Phosphatidylethanolamine <=> G00148 + 1,2-Diacyl-sn-glycerol (R12351, EC 2.7.-.-). Catalysed by GPI ethanolamine phosphate transferase 1: pign (106921318).
Step 7: (GlcN)1 (Ino(acyl)-P)1 (Man)2 (EtN)1 (P)1 => (GlcN)1 (Ino(acyl)-P)1 (Man)3 (EtN)1 (P)1. Dolichyl phosphate D-mannose + G00148 <=> Dolichyl phosphate + G00149 (R05922, EC 2.4.1.-). Catalysed by GPI mannosyltransferase 3: pigb (106913984).
Step 8: (GlcN)1 (Ino(acyl)-P)1 (Man)3 (EtN)1 (P)1 => (GlcN)1 (Ino(acyl)-P)1 (Man)3 (EtN)2 (P)2. Phosphatidylethanolamine + G00149 <=> 1,2-Diacyl-sn-glycerol + G13044 (R08107, EC 2.7.-.-). Catalysed by GPI ethanolamine phosphate transferase 2/3 subunit F: pigf (106904262); GPI ethanolamine phosphate transferase 3 subunit O: pigo (106921596).
Step 9: (GlcN)1 (Ino(acyl)-P)1 (Man)3 (EtN)2 (P)2 => (GlcN)1 (Ino(acyl)-P)1 (Man)3 (EtN)3 (P)3. Phosphatidylethanolamine + G13044 <=> 1,2-Diacyl-sn-glycerol + G13152 (R12702, EC 2.7.-.-). Catalysed by GPI ethanolamine phosphate transferase 2/3 subunit F: pigf; ethanolamine phosphate transferase 2 subunit G: pigg (106904783).

[GPI-anchor remodeling (module M00983, complete in this genome)]
Step 1: C22970 => C22971. C22970 + H2O <=> C22971 + Hexadecanoic acid (R13398, EC 3.-.-.-). Catalysed by GPI inositol-deacylase: pgap1 (106907367).
Step 2: C22971 => C22963. C22971 + H2O <=> C22963 + Ethanolamine phosphate (R13399, EC 3.1.-.-). Catalysed by ethanolamine phosphate phosphodiesterase: mppe1 (106930949).
Step 3: C22963 => C22964. C22963 + H2O <=> C22964 + Unsaturated fatty acid (R13394, EC 3.1.1.-). Catalysed by post-GPI attachment to proteins factor 3: pgap3 (106925965).
Step 4: C22964 => C22965. C22964 + Stearoyl-CoA <=> C22965 + CoA (R13396, EC 2.3.1.-). Catalysed by post-GPI attachment to proteins factor 2: pgap2 (106922301), 106930544.

[Further reactions]
  (GlcN)1 (Ino(acyl)-P)1 (Man)4 (EtN)1 (P)1 + Phosphatidylethanolamine => (GlcN)1 (Ino(acyl)-P)1 (Man)4 (EtN)2 (P)2. Phosphatidylethanolamine + G00140 <=> 1,2-Diacyl-sn-glycerol + G00141 (R05923, EC 2.7.-.-). Catalysed by GPI ethanolamine phosphate transferase 2/3 subunit F: pigf; GPI ethanolamine phosphate transferase 3 subunit O: pigo.
  (GlcN)1 (Ino(acyl)-P)1 (Man)4 (EtN)2 (P)2 + Phosphatidylethanolamine => (GlcN)1 (Ino(acyl)-P)1 (Man)4 (EtN)3 (P)3. Phosphatidylethanolamine + G00141 <=> 1,2-Diacyl-sn-glycerol + G00151 (R05924, EC 2.7.-.-). Catalysed by GPI ethanolamine phosphate transferase 2/3 subunit F: pigf; ethanolamine phosphate transferase 2 subunit G: pigg.
  C22972 => Hexadecanoic acid + C22966. C22972 + H2O <=> C22966 + Hexadecanoic acid (R12687, EC 3.-.-.-). Catalysed by GPI inositol-deacylase: pgap1.
  C22966 => C22967. C22966 + H2O <=> C22967 + Unsaturated fatty acid (R13395, EC 3.1.1.-). Catalysed by post-GPI attachment to proteins factor 3: pgap3.
  (GlcN)1 (Man)3 (EtN)2 (P)2 (protein)1 (Ino-P)1 => (GalNAc)1 (GlcN)1 (Man)3 (EtN)2 (P)2 (protein)1 (Ino-P)1. UDP-N-acetyl-D-galactosamine + G13046 <=> UDP + G13350 (R13390). Catalysed by post-GPI attachment to proteins factor 4: pgap4 (106934021).
  (GalNAc)1 (GlcN)1 (Man)3 (EtN)2 (P)2 (protein)1 (Ino-P)1 => (Gal)1 (GalNAc)1 (GlcN)1 (Man)3 (EtN)2 (P)2 (protein)1 (Ino-P)1. UDP-D-galactose + G13350 <=> UDP + G13351 (R13391, EC 2.4.1.62). Catalysed by ganglioside galactosyltransferase: b3galt4 (106905585).

[Other genes on the map]
  pigu (106905672): phosphatidylinositol glycan anchor biosynthesis class U protein [K05293]
  pigs (106921171): GPI transamidase component PIG-S isoform X1 [K05291]
  pigt (106921692): GPI transamidase component PIG-T [K05292]
  pigk (106922377): GPI-anchor transamidase isoform X1 [K05290]
  gpaa1 (106930988): glycosylphosphatidylinositol anchor attachment 1 protein [K05289]

[Compounds on the reference map, across all species]
Palmitoyl-CoA; Hexadecanoic acid; Ethanolamine phosphate; Phosphatidylethanolamine; Stearoyl-CoA; 1-Phosphatidyl-D-myo-inositol; Cerotoyl-CoA; C22963; C22964; C22965; C22966; C22967; C22968; C22970; C22971; C22972; (GlcN)1 (Ino(acyl)-P)1 (Man)4 (EtN)1 (P)1; (GlcN)1 (Ino(acyl)-P)1 (Man)4 (EtN)2 (P)2; (GlcN)1 (Ino(acyl)-P)1 (Man)4 (EtN)3 (P)3 (protein)1; (GlcNAc)1 (Ino-P)1; (GlcN)1 (Ino-P)1; (GlcN)1 (Ino(acyl)-P)1; (GlcN)1 (Ino(acyl)-P)1 (Man)1; (GlcN)1 (Ino(acyl)-P)1 (Man)2 (EtN)1 (P)1; (GlcN)1 (Ino(acyl)-P)1 (Man)3 (EtN)1 (P)1; (GlcN)1 (Ino(acyl)-P)1 (Man)4 (EtN)3 (P)3; UDP-N-acetyl-D-glucosamine; Dolichyl phosphate D-mannose; 6-(alpha-D-glucosaminyl)-1D-myo-inositol; (GlcN)1 (Ino(acyl)-P)1 (Man)3 (EtN)2 (P)2; (GlcN)1 (Man)3 (EtN)2 (P)2 (protein)1 (Ino-P)1; (GlcN)1 (Ino(acyl)-P)1 (Man)2; (GlcN)1 (Ino(acyl)-P)1 (Man)3 (EtN)3 (P)3 (protein)1; (GlcN)1 (Man)3 (EtN)3 (P)3 (protein)1 (Ino-P)1; (GlcN)1 (Ino(acyl)-P)1 (Man)3 (EtN)3 (P)3; (GalNAc)1 (GlcN)1 (Man)3 (EtN)2 (P)2 (protein)1 (Ino-P)1; (Gal)1 (GalNAc)1 (GlcN)1 (Man)3 (EtN)2 (P)2 (protein)1 (Ino-P)1; (Gal)1 (GalNAc)1 (GlcN)1 (Man)3 (Neu5Ac)1 (EtN)2 (P)2 (protein)1 (Ino-P)1; (GlcN)1 (Man)4 (EtN)3 (P)3 (protein)1 (Ino-P)1; (GlcN)1 (Man)4 (EtN)3 (P)3 (protein)1 (Cer)1 (Ino-P)1; (GlcN)1 (Man)4 (EtN)2 (P)2 (protein)1 (Cer)1 (Ino-P)1; (GlcN)1 (Man)4 (EtN)1 (P)1 (protein)1 (Cer)1 (Ino-P)1; (GlcN)1 (Man)5 (EtN)1 (P)1 (protein)1 (Cer)1 (Ino-P)1; (GlcN)1 (Man)4 (EtN)2 (P)2 (protein)1 (Ino-P)1; (GlcN)1 (Man)4 (EtN)1 (P)1 (protein)1 (Ino-P)1

[Modules complete in this genome]
  GPI-anchor biosynthesis, core oligosaccharide (M00065)
  GPI-anchor remodeling (M00983)

[Related pathways]
  N-Glycan biosynthesis; Glycerophospholipid metabolism
